Purine metabolism - Synechocystis sp. PCC 6803
KEGG pathway syz00230
Organism: Synechocystis sp. PCC 6803 (Prokaryotes > Bacteria > Cyanobacteriota > Synechocystis)
The steps and any description are KEGG's general ones. This genome's genes are matched to them by orthology.
Class: Metabolism > Nucleotide metabolism

## De novo purine biosynthesis, PRPP + glutamine => IMP (module M00048, complete in this genome)
1. 5-Phospho-alpha-D-ribose 1-diphosphate + L-Glutamine => 5-Phosphoribosylamine. 5-Phosphoribosylamine + Diphosphate + L-Glutamate <=> L-Glutamine + 5-Phospho-alpha-D-ribose 1-diphosphate + H2O (R01072, EC 2.4.2.14). Catalysed by amidophosphoribosyltransferase: purF (MYO_121880).
2. 5-Phosphoribosylamine => 5'-Phosphoribosylglycinamide. ATP + 5-Phosphoribosylamine + Glycine <=> ADP + Orthophosphate + 5'-Phosphoribosylglycinamide (R04144, EC 6.3.4.13). Catalysed by phosphoribosylamine---glycine ligase: purD (MYO_117690).
3. 5'-Phosphoribosylglycinamide => 5'-Phosphoribosyl-N-formylglycinamide. 10-Formyltetrahydrofolate + 5'-Phosphoribosylglycinamide <=> Tetrahydrofolate + 5'-Phosphoribosyl-N-formylglycinamide (R04325, EC 2.1.2.2). Catalysed by phosphoribosylglycinamide formyltransferase 1: purN (MYO_123730). Alternatively: Formate + ATP + 5'-Phosphoribosylglycinamide <=> ADP + Orthophosphate + 5'-Phosphoribosyl-N-formylglycinamide (R06974, EC 6.3.1.21). Catalysed by phosphoribosylglycinamide formyltransferase 2: purT (MYO_112380).
4. 5'-Phosphoribosyl-N-formylglycinamide => 2-(Formamido)-N1-(5'-phosphoribosyl)acetamidine. ATP + 5'-Phosphoribosyl-N-formylglycinamide + L-Glutamine + H2O <=> ADP + Orthophosphate + 2-(Formamido)-N1-(5'-phosphoribosyl)acetamidine + L-Glutamate (R04463, EC 6.3.5.3). Catalysed by phosphoribosylformylglycinamidine synthase subunit PurS: MYO_126610; phosphoribosylformylglycinamidine synthase subunit PurQ / glutaminase: purL (MYO_126620); phosphoribosylformylglycinamidine synthase subunit PurL: purL (MYO_1680).
5. 2-(Formamido)-N1-(5'-phosphoribosyl)acetamidine => Aminoimidazole ribotide. ATP + 2-(Formamido)-N1-(5'-phosphoribosyl)acetamidine <=> ADP + Orthophosphate + Aminoimidazole ribotide (R04208, EC 6.3.3.1). Catalysed by phosphoribosylformylglycinamidine cyclo-ligase: purM (MYO_125840).
6. Aminoimidazole ribotide => 5-Carboxyamino-1-(5-phospho-D-ribosyl)imidazole. ATP + Aminoimidazole ribotide + HCO3- <=> ADP + Orthophosphate + 5-Carboxyamino-1-(5-phospho-D-ribosyl)imidazole (R07404, EC 6.3.4.18). Catalysed by 5-(carboxyamino)imidazole ribonucleotide synthase: purK (MYO_131740).
7. 5-Carboxyamino-1-(5-phospho-D-ribosyl)imidazole <=> 1-(5-Phospho-D-ribosyl)-5-amino-4-imidazolecarboxylate (R07405, EC 5.4.99.18). Catalysed by 5-(carboxyamino)imidazole ribonucleotide mutase: purE (MYO_129130).
8. 1-(5-Phospho-D-ribosyl)-5-amino-4-imidazolecarboxylate <=> 1-(5'-Phosphoribosyl)-5-amino-4-(N-succinocarboxamide)-imidazole. ATP + 1-(5-Phospho-D-ribosyl)-5-amino-4-imidazolecarboxylate + L-Aspartate <=> ADP + Orthophosphate + 1-(5'-Phosphoribosyl)-5-amino-4-(N-succinocarboxamide)-imidazole (R04591, EC 6.3.2.6). Catalysed by phosphoribosylaminoimidazole-succinocarboxamide synthase: purC (MYO_19440).
9. 1-(5'-Phosphoribosyl)-5-amino-4-(N-succinocarboxamide)-imidazole <=> 1-(5'-Phosphoribosyl)-5-amino-4-imidazolecarboxamide. 1-(5'-Phosphoribosyl)-5-amino-4-(N-succinocarboxamide)-imidazole <=> Fumarate + 1-(5'-Phosphoribosyl)-5-amino-4-imidazolecarboxamide (R04559, EC 4.3.2.2). Catalysed by adenylosuccinate lyase: purB (MYO_119280).
10. 1-(5'-Phosphoribosyl)-5-amino-4-imidazolecarboxamide => 1-(5'-Phosphoribosyl)-5-formamido-4-imidazolecarboxamide. 10-Formyltetrahydrofolate + 1-(5'-Phosphoribosyl)-5-amino-4-imidazolecarboxamide <=> Tetrahydrofolate + 1-(5'-Phosphoribosyl)-5-formamido-4-imidazolecarboxamide (R04560, EC 2.1.2.3). Catalysed by phosphoribosylaminoimidazolecarboxamide formyltransferase / IMP cyclohydrolase: purH (MYO_131910).
11. 1-(5'-Phosphoribosyl)-5-formamido-4-imidazolecarboxamide <=> IMP. IMP + H2O <=> 1-(5'-Phosphoribosyl)-5-formamido-4-imidazolecarboxamide (R01127, EC 3.5.4.10). Catalysed by phosphoribosylaminoimidazolecarboxamide formyltransferase / IMP cyclohydrolase: purH.

## Guanine ribonucleotide biosynthesis, IMP => GDP,GTP (module M00050, complete in this genome)
1. IMP => Xanthosine 5'-phosphate. IMP + NAD+ + H2O <=> Xanthosine 5'-phosphate + NADH + H+ (R01130, EC 1.1.1.205). Catalysed by IMP dehydrogenase: guaB (MYO_113480).
2. Xanthosine 5'-phosphate => GMP. ATP + Xanthosine 5'-phosphate + Ammonia <=> AMP + Diphosphate + GMP (R01230, EC 6.3.5.2). Catalysed by GMP synthase (glutamine-hydrolysing): guaA (MYO_122710). Alternatively: ATP + Xanthosine 5'-phosphate + L-Glutamine + H2O <=> AMP + Diphosphate + GMP + L-Glutamate (R01231, EC 6.3.5.2). Catalysed by GMP synthase (glutamine-hydrolysing): guaA.
3. GMP <=> GDP. ATP + GMP <=> ADP + GDP (R00332, EC 2.7.4.8). Catalysed by guanylate kinase: gmk (MYO_1720).
4. GDP <=> GTP. ATP + GDP <=> ADP + GTP (R00330, EC 2.7.4.6). Catalysed by nucleoside-diphosphate kinase: ndkR (MYO_120430).

## Adenine ribonucleotide biosynthesis, IMP => ADP,ATP (module M00049, complete in this genome)
1. IMP => N6-(1,2-Dicarboxyethyl)-AMP. GTP + IMP + L-Aspartate <=> GDP + Orthophosphate + N6-(1,2-Dicarboxyethyl)-AMP (R01135, EC 6.3.4.4). Catalysed by adenylosuccinate synthase: purA (MYO_17490).
2. N6-(1,2-Dicarboxyethyl)-AMP => AMP. N6-(1,2-Dicarboxyethyl)-AMP <=> Fumarate + AMP (R01083, EC 4.3.2.2). Catalysed by adenylosuccinate lyase: purB.
3. AMP <=> ADP. ATP + AMP <=> 2 ADP (R00127, EC 2.7.4.3). Catalysed by adenylate kinase: adk (MYO_1650), adk (MYO_17610).
4. ADP <=> ATP. ATP + NDP <=> ADP + Nucleoside triphosphate (R00331, EC 2.7.4.6). Catalysed by nucleoside-diphosphate kinase: ndkR.

## Deoxyribonucleotide biosynthesis, ADP/GDP/CDP/UDP => dATP/dGTP/dCTP/dUTP (module M00053, complete in this genome)
1. ADP => dADP. dADP + Thioredoxin disulfide + H2O <=> Thioredoxin + ADP (R02017, EC 1.17.4.1). Catalysed by ribonucleoside-diphosphate reductase alpha chain: nrdA (MYO_117770); ribonucleoside-diphosphate reductase beta chain: MYO_131820.
2. dADP <=> dATP. ATP + dADP <=> ADP + dATP (R01137, EC 2.7.4.6). Catalysed by nucleoside-diphosphate kinase: ndkR.
3. New starting compound: GDP => dGDP. dGDP + Thioredoxin disulfide + H2O <=> GDP + Thioredoxin (R02019, EC 1.17.4.1). Catalysed by ribonucleoside-diphosphate reductase alpha chain: nrdA; ribonucleoside-diphosphate reductase beta chain: MYO_131820.
4. dGDP <=> dGTP. ATP + dGDP <=> ADP + dGTP (R01857, EC 2.7.4.6). Catalysed by nucleoside-diphosphate kinase: ndkR.
5. New starting compound: CDP => dCDP. dCDP + Thioredoxin disulfide + H2O <=> Thioredoxin + CDP (R02024, EC 1.17.4.1). Catalysed by ribonucleoside-diphosphate reductase alpha chain: nrdA; ribonucleoside-diphosphate reductase beta chain: MYO_131820.
6. dCDP => dCTP. ATP + dCDP <=> ADP + dCTP (R02326, EC 2.7.4.6). Catalysed by nucleoside-diphosphate kinase: ndkR.
7. New starting compound: UDP => dUDP. dUDP + Thioredoxin disulfide + H2O <=> Thioredoxin + UDP (R02018, EC 1.17.4.1). Catalysed by ribonucleoside-diphosphate reductase alpha chain: nrdA; ribonucleoside-diphosphate reductase beta chain: MYO_131820.
8. dUDP => dUTP. ATP + dUDP <=> ADP + dUTP (R02331, EC 2.7.4.6). Catalysed by nucleoside-diphosphate kinase: ndkR.

## Adenine ribonucleotide degradation, AMP => Urate (module M00958, partly present)
1. AMP => IMP. Reaction R00181. No gene is listed for this step.
2. IMP => Inosine. IMP + H2O <=> Inosine + Orthophosphate (R01126, EC 3.1.3.5). Catalysed by 5'/3'-nucleotidase: MYO_131580, MYO_19130; 5'-nucleotidase / UDP-sugar diphosphatase: MYO_127360.
3. From the substrate of step 1: AMP => Adenosine. AMP + H2O <=> Adenosine + Orthophosphate (R00183, EC 3.1.3.5). Catalysed by 5'/3'-nucleotidase: MYO_131580, MYO_19130; 5'-nucleotidase / UDP-sugar diphosphatase: MYO_127360.
4. Adenosine => Inosine. Adenosine + H2O <=> Inosine + Ammonia (R01560, EC 3.5.4.4). Catalysed by purine-nucleoside/S-methyl-5'-thioadenosine phosphorylase / adenosine deaminase: MYO_130450.
5. Inosine <=> Hypoxanthine. Inosine + Orthophosphate <=> Hypoxanthine + alpha-D-Ribose 1-phosphate (R01863, EC 2.4.2.1). Catalysed by purine-nucleoside/S-methyl-5'-thioadenosine phosphorylase / adenosine deaminase: MYO_130450.
6. Hypoxanthine => Xanthine. Reaction R01768 or R01769. No gene is listed for this step.
7. Xanthine => Urate. Reaction R02103 or R02107. No gene is listed for this step.

## Guanine ribonucleotide degradation, GMP => Urate (module M00959, partly present)
1. GMP => Guanosine. GMP + H2O <=> Guanosine + Orthophosphate (R01227, EC 3.1.3.5). Catalysed by 5'/3'-nucleotidase: MYO_131580, MYO_19130; 5'-nucleotidase / UDP-sugar diphosphatase: MYO_127360.
2. Guanosine <=> Guanine. Guanosine + Orthophosphate <=> Guanine + alpha-D-Ribose 1-phosphate (R02147, EC 2.4.2.1). Catalysed by purine-nucleoside/S-methyl-5'-thioadenosine phosphorylase / adenosine deaminase: MYO_130450.
3. Guanine => Xanthine. Guanine + H2O <=> Xanthine + Ammonia (R01676, EC 3.5.4.3). Catalysed by guanine deaminase: MYO_123610.
4. Xanthine => Urate. Reaction R02103 or R02107. No gene is listed for this step.

## Further reactions
- D-Ribose 5-phosphate => 5-Phospho-alpha-D-ribose 1-diphosphate. ATP + D-Ribose 5-phosphate <=> AMP + 5-Phospho-alpha-D-ribose 1-diphosphate (R01049, EC 2.7.6.1). Catalysed by ribose-phosphate pyrophosphokinase: prsA (MYO_126670).
- 1-(5'-Phosphoribosyl)-5-amino-4-imidazolecarboxamide <=> 5-Amino-4-imidazolecarboxyamide. 1-(5'-Phosphoribosyl)-5-amino-4-imidazolecarboxamide + Diphosphate <=> 5-Amino-4-imidazolecarboxyamide + 5-Phospho-alpha-D-ribose 1-diphosphate (R04378, EC 2.4.2.7). Catalysed by adenine phosphoribosyltransferase: apt (MYO_114380).
- dAMP <=> dADP. ATP + dAMP <=> ADP + dADP (R01547, EC 2.7.4.3). Catalysed by adenylate kinase: adk.
- dAMP <=> Deoxyadenosine. dAMP + H2O <=> Deoxyadenosine + Orthophosphate (R02088, EC 3.1.3.5). Catalysed by 5'/3'-nucleotidase: MYO_131580, MYO_19130; 5'-nucleotidase / UDP-sugar diphosphatase: MYO_127360.
- AMP <=> Adenine. AMP + Diphosphate <=> Adenine + 5-Phospho-alpha-D-ribose 1-diphosphate (R00190, EC 2.4.2.7). Catalysed by adenine phosphoribosyltransferase: apt.
- Adenosine <=> Adenine. Adenosine + Orthophosphate <=> Adenine + alpha-D-Ribose 1-phosphate (R01561, EC 2.4.2.1). Catalysed by purine-nucleoside/S-methyl-5'-thioadenosine phosphorylase / adenosine deaminase: MYO_130450.
- Xanthosine 5'-phosphate => Xanthosine. Xanthosine 5'-phosphate + H2O <=> Xanthosine + Orthophosphate (R02719, EC 3.1.3.5). Catalysed by 5'/3'-nucleotidase: MYO_131580, MYO_19130; 5'-nucleotidase / UDP-sugar diphosphatase: MYO_127360.
- Urea => HCO3- + Ammonia. Urea + 2 H2O <=> HCO3- + 2 Ammonia (R13420, EC 3.5.1.5). Catalysed by urease subunit alpha: ureC (MYO_15130); urease subunit beta: ureB (MYO_119300); urease subunit gamma: ureA (MYO_112850).
- Carbamoyl phosphate => HCO3- + Ammonia. ATP + Ammonia + HCO3- <=> ADP + Carbamoyl phosphate + H2O (R00150, EC 2.7.2.2). Catalysed by carbamate kinase: arcC (MYO_131830).
- ADP => P1,P4-Bis(5'-adenosyl)tetraphosphate. ADP + ATP <=> Orthophosphate + P1,P4-Bis(5'-adenosyl)tetraphosphate (R00126, EC 2.7.7.53). Catalysed by sulfate adenylyltransferase (ADP) / ATP adenylyltransferase: MYO_128880.
- ATP => 3',5'-Cyclic AMP. ATP <=> 3',5'-Cyclic AMP + Diphosphate (R00089, EC 4.6.1.1). Catalysed by adenylate cyclase: MYO_112610, cyaA (MYO_113160), cyaA (MYO_13970).
- dGTP => dGMP. dGTP + H2O <=> dGMP + Diphosphate (R01855, EC 3.6.1.-). Catalysed by XTP/dITP diphosphohydrolase: MYO_119800.
- dGMP <=> Deoxyguanosine. dGMP + H2O <=> Deoxyguanosine + Orthophosphate (R01968, EC 3.1.3.5). Catalysed by 5'/3'-nucleotidase: MYO_131580, MYO_19130; 5'-nucleotidase / UDP-sugar diphosphatase: MYO_127360.
- dGMP <=> dGDP. ATP + dGMP <=> ADP + dGDP (R02090, EC 2.7.4.8). Catalysed by guanylate kinase: gmk.
- N6-Succino-2-amino-2'-deoxyadenylate => dZMP. N6-Succino-2-amino-2'-deoxyadenylate <=> dZMP + Fumarate (R12851, EC 4.3.2.2). Catalysed by adenylosuccinate lyase: purB.
- dZMP => dZDP. dZMP + ATP <=> dZDP + ADP (R12852, EC 2.7.4.8). Catalysed by guanylate kinase: gmk.
- dZDP => dZTP. dZDP + ATP <=> dZTP + ADP (R12853, EC 2.7.4.6). Catalysed by nucleoside-diphosphate kinase: ndkR.
- dGTP => Deoxyguanosine. dGTP + H2O <=> Deoxyguanosine + Triphosphate (R01856, EC 3.1.5.1). Catalysed by dGTPase: dgt (MYO_124350).
- GTP => Guanosine 3'-diphosphate 5'-triphosphate. ATP + GTP <=> AMP + Guanosine 3'-diphosphate 5'-triphosphate (R00429, EC 2.7.6.5). Catalysed by GTP diphosphokinase / guanosine-3',5'-bis(diphosphate) 3'-diphosphatase: spoT (MYO_115160).
- Guanosine 3'-diphosphate 5'-triphosphate <=> Guanosine 3',5'-bis(diphosphate). Guanosine 3'-diphosphate 5'-triphosphate + H2O <=> Guanosine 3',5'-bis(diphosphate) + Orthophosphate (R03409, EC 3.6.1.11, 3.6.1.40). Catalysed by exopolyphosphatase / guanosine-5'-triphosphate,3'-diphosphate pyrophosphatase: ppx (MYO_131110).
- Guanosine 3',5'-bis(diphosphate) <=> GDP. Guanosine 3',5'-bis(diphosphate) + H2O <=> GDP + Diphosphate (R00336, EC 3.1.7.2). Catalysed by GTP diphosphokinase / guanosine-3',5'-bis(diphosphate) 3'-diphosphatase: spoT.
- GTP => 3',5'-Cyclic GMP. GTP <=> 3',5'-Cyclic GMP + Diphosphate (R00434, EC 4.6.1.1). Catalysed by adenylate cyclase: MYO_112610, cyaA.
- IDP <=> ITP. ATP + IDP <=> ADP + ITP (R00722, EC 2.7.4.6). Catalysed by nucleoside-diphosphate kinase: ndkR.
- ITP => IMP. ITP + H2O <=> IMP + Diphosphate (R00720, EC 3.6.1.66). Catalysed by XTP/dITP diphosphohydrolase: MYO_119800.
- ADP-ribose => D-Ribose 5-phosphate. ADP-ribose + H2O <=> AMP + D-Ribose 5-phosphate (R01054, EC 3.6.1.13, 3.6.1.-). Catalysed by ADP-ribose diphosphatase: MYO_1700, MYO_18440.
- alpha-D-Ribose 1-phosphate <=> D-Ribose 5-phosphate (R01057, EC 5.4.2.2). Catalysed by phosphoglucomutase: pgm (MYO_130890).
- XTP => Xanthosine 5'-phosphate. XTP + H2O <=> Xanthosine 5'-phosphate + Diphosphate (R02720, EC 3.6.1.66). Catalysed by XTP/dITP diphosphohydrolase: MYO_119800.
- dIDP <=> dITP. ATP + dIDP <=> ADP + dITP (R03530, EC 2.7.4.6). Catalysed by nucleoside-diphosphate kinase: ndkR.
- dITP => 2'-Deoxyinosine 5'-phosphate. dITP + H2O <=> 2'-Deoxyinosine 5'-phosphate + Diphosphate (R03531, EC 3.6.1.66). Catalysed by XTP/dITP diphosphohydrolase: MYO_119800.
- 3'-AMP => Adenosine. 3'-AMP + H2O <=> Adenosine + Orthophosphate (R01562, EC 3.1.3.6). Catalysed by 5'/3'-nucleotidase: MYO_131580, MYO_19130.
- Guanosine 3'-phosphate => Guanosine. Guanosine 3'-phosphate + H2O <=> Guanosine + Orthophosphate (R02148, EC 3.1.3.6). Catalysed by 5'/3'-nucleotidase: MYO_131580, MYO_19130.
- Sulfate => Adenylyl sulfate. ATP + Sulfate <=> Diphosphate + Adenylyl sulfate (R00529, EC 2.7.7.4). Catalysed by sulfate adenylyltransferase: met3 (MYO_117780).
- Adenylyl sulfate => 3'-Phosphoadenylyl sulfate. ATP + Adenylyl sulfate <=> ADP + 3'-Phosphoadenylyl sulfate (R00509, EC 2.7.1.25). Catalysed by adenylylsulfate kinase: cysC (MYO_13850).
- Adenylyl sulfate => P1,P4-Bis(5'-adenosyl)tetraphosphate. Adenylyl sulfate + ATP <=> Sulfate + P1,P4-Bis(5'-adenosyl)tetraphosphate (R01618, EC 2.7.7.53). Catalysed by sulfate adenylyltransferase (ADP) / ATP adenylyltransferase: MYO_128880.

## Modules complete in this genome
- De novo purine biosynthesis, PRPP + glutamine => IMP (M00048)
- Adenine ribonucleotide biosynthesis, IMP => ADP,ATP (M00049)
- Guanine ribonucleotide biosynthesis, IMP => GDP,GTP (M00050)
- Deoxyribonucleotide biosynthesis, ADP/GDP/CDP/UDP => dATP/dGTP/dCTP/dUTP (M00053)
- PRPP biosynthesis, ribose-5P => PRPP (M00005)
